A KEGG organism pathway
Organism: Alistipes indistinctus (Prokaryotes > Bacteria > Bacteroidota > Alistipes)
Genes are placed on KEGG's reference pathway by orthology. The organism may not use every step.

Reactions:
- 1-Acyl-sn-glycerol 3-phosphate => Phosphatidate. Phosphatidate + CoA <=> 1-Acyl-sn-glycerol 3-phosphate + Acyl-CoA (R02241, EC 2.3.1.51). Catalysed by 1-acyl-sn-glycerol-3-phosphate acyltransferase: AI2BBH_15200.
- Acyl phosphate + sn-Glycerol 3-phosphate => 1-Acyl-sn-glycerol 3-phosphate. Acyl phosphate + sn-Glycerol 3-phosphate <=> 1-Acyl-sn-glycerol 3-phosphate + Orthophosphate (R12241, EC 2.3.1.275). Catalysed by acyl phosphate:glycerol-3-phosphate acyltransferase: plsY (AI2BBH_17430).
- 1,2-Diacyl-sn-glycerol => Phosphatidate. ATP + 1,2-Diacyl-sn-glycerol <=> ADP + Phosphatidate (R02240, EC 2.7.1.107). Catalysed by diacylglycerol kinase (ATP): AI2BBH_06120.
- Digalactosyl-diacylglycerol => 1,2-Diacyl-3-beta-D-galactosyl-sn-glycerol. Digalactosyl-diacylglycerol + H2O <=> 1,2-Diacyl-3-beta-D-galactosyl-sn-glycerol + D-Galactose (R04470, EC 3.2.1.22). Catalysed by alpha-galactosidase: AI2BBH_23790, AI2BBH_01390, AI2BBH_03470.
- D-Glyceraldehyde <=> D-Glycerate. D-Glyceraldehyde + NAD+ + H2O <=> D-Glycerate + NADH + H+ (R01752, EC 1.2.1.3). Catalysed by aldehyde dehydrogenase (NAD+): ywdH (AI2BBH_21020).
- Acyl-[acyl-carrier protein] => Acyl phosphate. Acyl-[acyl-carrier protein] + Orthophosphate <=> Acyl phosphate + Acyl-carrier protein (R12240, EC 2.3.1.274). Catalysed by phosphate acyltransferase: plsX (AI2BBH_19100).

The pathway described above: Glycerolipid metabolism - Alistipes indistinctus
KEGG pathway ait00561
Class: Metabolism > Lipid metabolism
